Clusters of the STRING functional association network
Organism: Populus trichocarpa

Mixed, incl. Protein of unknown function DUF3527, and Protein BPS1, chloroplastic: POPTR_T150300, A0A2K1WZH4, A0A2K1X065, A0A2K1X1A9, A0A2K1X5G8, A0A2K1XCT5, A0A2K1XDU6, A0A2K1XXL6, A0A2K1YEY6, A0A2K1YQ02, A0A2K1YQH3, A0A2K1YSS3, A0A2K1YV13, A0A2K1Z2D5, A0A2K1Z7T8, A0A2K1ZEF3, A0A2K1ZG40, A0A2K1ZHQ4, A0A2K1ZIR7, A0A2K1ZUE2, A0A2K1ZZH4, A0A2K2A7R3, A0A2K2AEQ9, A0A2K2AHY9, A0A2K2AKN7, A0A2K2ALH2, A0A2K2AWM1, A0A2K2AY88, A0A2K2B6G5, A0A2K2BD56, A0A2K2BVA3, A0A2K2C343, A0A2K2CA33, A0A3N7FSB5, B9GQY2_POPTR, B9GUG2_POPTR, B9H1Q3_POPTR, B9HJV4_POPTR, B9HM55_POPTR, B9HQN8_POPTR, B9HQY4_POPTR, B9HS22_POPTR, B9HV79_POPTR, B9ID03_POPTR, U5FUE4_POPTR
Mixed, incl. Protein of unknown function DUF3527, and Protein BPS1, chloroplastic: POPTR_T150300, A0A2K1X1A9, A0A2K1XCT5, A0A2K1XDU6, A0A2K1XXL6, A0A2K1YEY6, A0A2K1YQ02, A0A2K1YSS3, A0A2K1YV13, A0A2K1Z7T8, A0A2K1ZEF3, A0A2K1ZG40, A0A2K1ZIR7, A0A2K1ZUE2, A0A2K1ZZH4, A0A2K2AEQ9, A0A2K2AHY9, A0A2K2AKN7, A0A2K2ALH2, A0A2K2AWM1, A0A2K2AY88, A0A2K2BD56, A0A2K2BVA3, A0A2K2C343, A0A2K2CA33, A0A3N7FSB5, B9GQY2_POPTR, B9GUG2_POPTR, B9H1Q3_POPTR, B9HJV4_POPTR, B9HM55_POPTR, B9HQN8_POPTR, B9HV79_POPTR, B9ID03_POPTR, U5FUE4_POPTR
Mixed, incl. Protein of unknown function DUF3527, and Protein BPS1, chloroplastic: POPTR_T150300, A0A2K1X1A9, A0A2K1XCT5, A0A2K1XDU6, A0A2K1XXL6, A0A2K1YQ02, A0A2K1YSS3, A0A2K1YV13, A0A2K1Z7T8, A0A2K1ZG40, A0A2K1ZIR7, A0A2K1ZUE2, A0A2K1ZZH4, A0A2K2AKN7, A0A2K2ALH2, A0A2K2AWM1, A0A2K2AY88, A0A2K2BD56, A0A2K2BVA3, A0A2K2C343, A0A3N7FSB5, B9GQY2_POPTR, B9GUG2_POPTR, B9H1Q3_POPTR, B9HJV4_POPTR, B9HM55_POPTR, B9HQN8_POPTR, B9HV79_POPTR
Mixed, incl. Protein of unknown function DUF3527, and Protein BPS1, chloroplastic: POPTR_T150300, A0A2K1X1A9, A0A2K1XCT5, A0A2K1XDU6, A0A2K1YSS3, A0A2K1YV13, A0A2K1Z7T8, A0A2K1ZIR7, A0A2K1ZUE2, A0A2K1ZZH4, A0A2K2ALH2, A0A2K2AWM1, A0A2K2BD56, A0A2K2BVA3, A0A2K2C343, B9GQY2_POPTR, B9HJV4_POPTR, B9HM55_POPTR, B9HQN8_POPTR, B9HV79_POPTR
Mixed, incl. Protein of unknown function DUF3527, and GROWING PLUS-END TRACKING 1/2: POPTR_T150300, A0A2K1X1A9, A0A2K1XCT5, A0A2K1XDU6, A0A2K1YSS3, A0A2K1ZIR7, A0A2K1ZUE2, A0A2K2AWM1, A0A2K2BD56, A0A2K2BVA3, A0A2K2C343, B9GQY2_POPTR, B9HJV4_POPTR
Mixed, incl. GROWING PLUS-END TRACKING 1/2, and Protein of unknown function DUF3527: POPTR_T150300, A0A2K1X1A9, A0A2K1XCT5, A0A2K1XDU6, B9GQY2_POPTR, B9HJV4_POPTR
Mixed, incl. Protein of unknown function DUF3527, and Protein BPS1, chloroplastic: A0A2K1YSS3, A0A2K1ZUE2, A0A2K2AWM1, A0A2K2BVA3, A0A2K2C343
Mixed, incl. Protein of unknown function DUF863, plant, and Protein of unknown function DUF3527: A0A2K1YV13, A0A2K1Z7T8, A0A2K1ZZH4, B9HM55_POPTR, B9HQN8_POPTR
Mixed, incl. Protein of unknown function DUF3527, and Transcription factor LHW-like: A0A2K1XXL6, A0A2K1YQ02, A0A2K1ZG40, A0A2K2AKN7, B9H1Q3_POPTR
Mixed, incl. Interactor of constitutive active ROPs, and Protein of unknown function DUF863, plant: A0A2K1YEY6, A0A2K1ZEF3, A0A2K2AEQ9, A0A2K2AHY9, A0A2K2CA33, B9ID03_POPTR
Mixed, incl. Protein WAVE-DAMPENED 2-like, and Enhancer of polycomb-like: A0A2K1WZH4, A0A2K1X065, A0A2K1X5G8, A0A2K1YQH3, A0A2K1Z2D5, A0A2K1ZHQ4, A0A2K2A7R3, A0A2K2B6G5, B9HQY4_POPTR, B9HS22_POPTR
Mixed, incl. Enhancer of polycomb-like, and BAG family molecular chaperone regulator 5/6/7/8: A0A2K1X5G8, A0A2K1Z2D5, A0A2K2A7R3, A0A2K2B6G5, B9HQY4_POPTR
Negative regulation of translational elongation: A0A2K1Y6V6, A0A2K1Y721, A0A2K1Y731, A0A2K1Y7W0, A0A2K1Y7W5, A0A2K1Y7X2, A0A2K1Y7Y9, A0A2K1Y910, A0A2K1YG02, A0A3N7FQE6, A0A3N7FZD9, A0A3N7GM91, A0A3N7HH47, A9PHY3_POPTR
Mostly uncharacterized, incl. Meiosis-specific protein ASY3-like, and ANTH domain: A0A2K1XR73, A0A2K1YQW1, A0A2K1Z7S9, A0A2K1ZXF9, A0A2K2AFM6, A0A2K2BKY1, A0A2K2BU97, B9GQR1_POPTR, POPTR_T150200, B9H6Z0_POPTR, B9H7Q7_POPTR
Mixed, incl. Protein of unknown function DUF677, and Vesicle uncoating: A0A2K1XR73, A0A2K1YQW1, A0A2K1Z7S9, A0A2K2AFM6, B9GQR1_POPTR
Mixed, incl. Fantastic Four domain, and TPX2, C-terminal: A0A2K1XCZ0, A0A3N7EWL6, A0A3N7HKF2, B9HJU7_POPTR, U5FXZ1_POPTR
Sigma 54 modulation/S30EA ribosomal protein C terminus: A0A2K1Y7W0, A0A2K1Y7W5, A0A2K1Y7Y9, A0A2K1YG02, A0A3N7FQE6
Regulation of body fluid levels, and E3 ubiquitin-protein ligase MBR1/2-like: A0A2K1ZIG0, A0A2K2C653, A0A3N7H0K3, B9GGE7_POPTR, B9HUA0_POPTR
Mixed, incl. QWRF family, and PGG domain: A0A2K1X2Y5, A0A2K1X2Z3, A0A2K1XM30, A0A2K1YEF0, A0A2K1YWC9, A0A2K1Z553, A0A2K1ZAG7, A0A2K1ZD91, A0A2K1ZET0, A0A2K2A5I3, A0A2K2AV99, A0A2K2BWW8, A0A2K2C5R7, A0A3N7EQI2, A0A3N7EVW1, A0A3N7F9C8, A0A3N7FC78, A0A3N7FCF3, A0A3N7FFE9, POPTR_T102001, POPTR_T156301, A0A3N7FRJ6, A0A3N7FSC5, A0A3N7FSV6, POPTR_T124600, A9PCP9_POPTR, B9GPR2_POPTR, B9H1Z8_POPTR, B9H9N9_POPTR, B9HX90_POPTR, B9I0A0_POPTR, B9ID86_POPTR, B9IIG4_POPTR, B9MVU1_POPTR, POPTR_T102200, U5G4T3_POPTR, U5G791_POPTR
Mostly uncharacterized, incl. Protein BREVIS RADIX-like, and Zein-binding: A0A2K1X2Y5, A0A2K1X2Z3, A0A2K1XM30, A0A2K1YEF0, A0A2K1ZET0, A0A2K2A5I3, A0A2K2AV99, A0A2K2BWW8, A0A3N7EQI2, A0A3N7F9C8, A0A3N7FCF3, A0A3N7FFE9, POPTR_T102001, POPTR_T156301, A0A3N7FRJ6, A0A3N7FSC5, A0A3N7FSV6, A9PCP9_POPTR, B9GPR2_POPTR, B9H9N9_POPTR, B9HX90_POPTR, B9I0A0_POPTR, B9ID86_POPTR, B9IIG4_POPTR, B9MVU1_POPTR, POPTR_T102200, U5G791_POPTR
Mixed, incl. Protein BREVIS RADIX-like, and Zein-binding: A0A2K1YEF0, A0A2K2AV99, A0A2K2BWW8, A0A3N7EQI2, A0A3N7F9C8, A0A3N7FFE9, A0A3N7FRJ6, A0A3N7FSC5, A0A3N7FSV6, B9GPR2_POPTR, B9H9N9_POPTR, B9I0A0_POPTR, B9IIG4_POPTR
Mixed, incl. Protein BREVIS RADIX-like, and Domain of unknown function DUF4408: A0A2K1YEF0, A0A2K2AV99, A0A3N7EQI2, A0A3N7FFE9, B9GPR2_POPTR, B9IIG4_POPTR
Mixed, incl. WUSCHEL-related homeobox 4, and Protein BRANCHLESS TRICHOME-like: A0A2K1X2Y5, A0A2K1XM30, A0A2K1ZET0, A0A2K2A5I3, A0A3N7FCF3, POPTR_T102001, A9PCP9_POPTR, B9HX90_POPTR, B9MVU1_POPTR, POPTR_T102200
Mixed, incl. WUSCHEL-related homeobox 4, and Protein BRANCHLESS TRICHOME-like: A0A2K1X2Y5, A0A2K1ZET0, A0A2K2A5I3, A0A3N7FCF3, B9MVU1_POPTR
Mixed, incl. QWRF family, and Domain of unknown function DUF4219: A0A2K1YWC9, A0A2K1Z553, A0A2K1ZAG7, A0A2K1ZD91, A0A2K2C5R7, A0A3N7EVW1, A0A3N7FC78, POPTR_T124600, B9H1Z8_POPTR, U5G4T3_POPTR
Mixed, incl. QWRF family, and Plus-end-directed microtubule motor activity: A0A2K1Z553, A0A3N7EVW1, POPTR_T124600, B9H1Z8_POPTR, U5G4T3_POPTR
Mostly uncharacterized, incl. Negative regulation of protein catabolic process, and F-box protein At3g18720-like: POPTR_T124200, POPTR_T097400, A0A2K1X3V9, A0A2K1XI22, A0A2K1XT57, A0A2K1YDK0, A0A2K1YS76, A0A2K1ZFE3, A0A2K1ZFE4, A0A2K1ZKD0, A0A2K1ZNE4, A0A2K1ZTL4, A0A2K1ZV27, A0A2K1ZVE0, A0A2K1ZXD7, A0A2K2A5Q0, A0A2K2AED7, A0A2K2AFW5, A0A2K2ATX1, A0A2K2BK49, A0A2K2BNF5, A0A2K2BVX9, A0A2K2C2J7, A0A2K2C941, A0A2K2CD19, A0A3N7EKR7, A0A3N7F3M6, A0A3N7FNV6, A0A3N7GXW6, A9P945_POPTR, A9PAA9_POPTR, B9GFU2_POPTR, B9GLZ4_POPTR, B9GNU3_POPTR, B9GS74_POPTR, B9GV20_POPTR, B9GW43_POPTR, B9H6Y0_POPTR, B9HL74_POPTR, B9HMA9_POPTR, B9HRP5_POPTR, B9HRQ1_POPTR, B9HUL4_POPTR, B9I4H2_POPTR, B9I9R5_POPTR, B9IFD9_POPTR, B9IFM4_POPTR, B9IIU6_POPTR, U5FVQ6_POPTR, U5G7I4_POPTR, U5GAI4_POPTR, U5GS83_POPTR, U5GSU2_POPTR, U5GSZ3_POPTR
Mostly uncharacterized, incl. F-box associated domain, type 1, and Protein of unknown function DUF1191: A0A2K1X3V9, A0A2K1XT57, A0A2K1YDK0, A0A2K1ZV27, A0A2K2ATX1, A0A2K2BK49, A0A2K2BNF5, A0A2K2BVX9, A0A2K2C2J7, A0A2K2C941, A0A3N7F3M6, A0A3N7GXW6, A9P945_POPTR, A9PAA9_POPTR, B9GFU2_POPTR, B9GLZ4_POPTR, B9GNU3_POPTR, B9GW43_POPTR, B9HL74_POPTR, B9HUL4_POPTR, B9I4H2_POPTR, B9I9R5_POPTR, B9IFM4_POPTR, U5FVQ6_POPTR, U5GAI4_POPTR, U5GS83_POPTR, U5GSU2_POPTR
Mixed, incl. Protein of unknown function (DUF1635), and F-box associated: A0A2K1X3V9, A0A2K1YDK0, A0A2K2ATX1, A0A2K2BNF5, A0A2K2BVX9, A0A2K2C941, B9GFU2_POPTR, B9GLZ4_POPTR, B9GNU3_POPTR, B9HL74_POPTR, B9HUL4_POPTR, B9I9R5_POPTR, U5FVQ6_POPTR, U5GS83_POPTR
Mixed, incl. Protein of unknown function DUF1191, and Protein of unknown function (DUF1635): A0A2K1X3V9, A0A2K2BVX9, B9HL74_POPTR, B9I9R5_POPTR, U5FVQ6_POPTR
Mixed, incl. Uncharacterized protein At1g76660-like, and Protein of unknown function (DUF1635): A0A2K1YDK0, A0A2K2C941, B9GFU2_POPTR, B9GLZ4_POPTR, B9HUL4_POPTR
Mixed, incl. RING-H2 finger protein ATL20-22-like, and Pistil-specific extensin-like protein: A0A2K1XT57, A0A2K1ZV27, A0A2K2BK49, A0A2K2C2J7, A0A3N7F3M6, A0A3N7GXW6, A9P945_POPTR, A9PAA9_POPTR, B9GW43_POPTR, B9I4H2_POPTR, B9IFM4_POPTR, U5GAI4_POPTR, U5GSU2_POPTR
Mixed, incl. Pistil-specific extensin-like protein, and Protein of unknown function DUF1191: A0A2K1XT57, A0A2K2C2J7, A9P945_POPTR, A9PAA9_POPTR, B9GW43_POPTR, B9I4H2_POPTR, U5GAI4_POPTR
Mostly uncharacterized, incl. F-box protein At3g18720-like, and Auxin binding: POPTR_T097400, A0A2K1XI22, A0A2K1YS76, A0A2K1ZFE4, A0A2K1ZKD0, A0A2K1ZNE4, A0A2K1ZTL4, A0A2K1ZVE0, A0A2K1ZXD7, A0A2K2A5Q0, A0A2K2AED7, A0A2K2AFW5, A0A2K2CD19, A0A3N7EKR7, A0A3N7FNV6, B9GS74_POPTR, B9GV20_POPTR, B9H6Y0_POPTR, B9HMA9_POPTR, B9HRP5_POPTR, B9HRQ1_POPTR, B9IIU6_POPTR, U5GSZ3_POPTR
Mixed, incl. F-box protein At3g18720-like, and BURP domain-containing protein: POPTR_T097400, A0A2K1XI22, A0A2K1YS76, A0A2K1ZFE4, A0A2K1ZKD0, A0A2K1ZVE0, A0A2K1ZXD7, A0A2K2A5Q0, A0A2K2AED7, A0A2K2CD19, A0A3N7EKR7, B9GS74_POPTR, B9HRP5_POPTR, B9HRQ1_POPTR, B9IIU6_POPTR, U5GSZ3_POPTR
Mixed, incl. F-box protein At3g18720-like, and D-mannose binding lectin: A0A2K1ZXD7, A0A2K2A5Q0, A0A2K2CD19, A0A3N7EKR7, B9HRP5_POPTR, U5GSZ3_POPTR
Mixed, incl. F-box protein At3g18720-like, and Pathogenesis-related protein Bet v I family: A0A2K1YS76, A0A2K1ZFE4, A0A2K1ZKD0, B9HRQ1_POPTR, B9IIU6_POPTR
Mixed, incl. Auxin binding, and AWPM-19-like: A0A2K1ZNE4, A0A2K1ZTL4, A0A2K2AFW5, A0A3N7FNV6, B9GV20_POPTR, B9H6Y0_POPTR, B9HMA9_POPTR
Mostly uncharacterized, incl. Negative regulation of protein catabolic process, and Domain unknown function DUF295: A0A2K1WSL8, A0A2K1Y6A1, A0A2K1Y738, A0A2K1YBB2, A0A2K1YD01, A0A2K1YFX7, A0A2K1YHQ3, A0A2K1YUQ1, A0A2K1ZV01, A0A2K1ZV28, A0A2K1ZV42, A0A2K1ZV46, A0A2K1ZVH5, A0A2K2A0B9, A0A2K2A3C9, A0A2K2AEU2, A0A2K2AQC3, A0A2K2ASG0, A0A2K2B788, A0A3N7G3C8, A0A3N7GKM1, POPTR_T158400, A9PAD8_POPTR, B9GTI3_POPTR, B9GVH3_POPTR, B9GXH6_POPTR, B9H7S7_POPTR, B9H8C2_POPTR, B9HCS6_POPTR, B9HHI7_POPTR, B9HJC6_POPTR, B9HWG2_POPTR, B9I1M6_POPTR, B9I284_POPTR, B9I329_POPTR, B9IDG7_POPTR, B9IEU7_POPTR, B9IH21_POPTR, B9IH72_POPTR, B9IMZ1_POPTR, B9MTS6_POPTR, B9MX86_POPTR, B9N2T0_POPTR, B9N4A3_POPTR, U5FYB8_POPTR, U5GGZ2_POPTR
Mostly uncharacterized, incl. Negative regulation of protein catabolic process, and Domain unknown function DUF295: A0A2K1WSL8, A0A2K1Y6A1, A0A2K1Y738, A0A2K1YBB2, A0A2K1YD01, A0A2K1YFX7, A0A2K1YHQ3, A0A2K1YUQ1, A0A2K1ZV01, A0A2K1ZV28, A0A2K1ZV42, A0A2K1ZV46, A0A2K1ZVH5, A0A2K2A0B9, A0A2K2A3C9, A0A2K2AEU2, A0A2K2AQC3, A0A2K2ASG0, A0A2K2B788, POPTR_T158400, A9PAD8_POPTR, B9GVH3_POPTR, B9GXH6_POPTR, B9H7S7_POPTR, B9H8C2_POPTR, B9HCS6_POPTR, B9HHI7_POPTR, B9HJC6_POPTR, B9HWG2_POPTR, B9I329_POPTR, B9IDG7_POPTR, B9IH21_POPTR, B9IH72_POPTR, B9IMZ1_POPTR, B9MTS6_POPTR, B9MX86_POPTR, B9N2T0_POPTR, U5FYB8_POPTR, U5GGZ2_POPTR
